Organism: Solanum tuberosum
Source: PotatoCyc table of 20230103 (computationally predicted pathway/genome database)

Steps:
1. an acyl-[acyl-carrier protein] + H2O => a fatty acid + a soluble [acyl-carrier protein] + H+ (EC 3.1.2.14)
   enzyme: acyl-[acp] thioesterase, encoded by Soltu.DM.12G024780

Genes (1): Soltu.DM.12G024780

The pathway described above is: acyl-[acyl-carrier protein] thioesterase pathway

Identifier: PWY-5142
Synonyms: acyl-ACP thioesterase pathway; acyl-[acp] thioesterase pathway
Pathway class: Fatty Acid and Lipid Biosynthesis
Linked pathways: a fatty acid -> long-chain fatty acid activation
Evidence in the reference record: computational

Summary (from the reference record of this pathway):
Acyl-ACP thioesterase releases free fatty acids from Acyl-ACPs, synthesized from de novo fatty acid biosynthesis (see fatty acid elongation -- saturated). The reaction terminates fatty acid biosynthesis. In plants, fatty acid biosynthesis occurs in the plastid and thus requires plastid-localized acyl-ACP thioesterases. The main products of acyl-ACP thioesterase are oleate (C18:0) and to a lesser extent palmitate (C16:0) in the vegetative tissues of all plants. The released free fatty acids are re-esterified to coenzyme A in the plastid envelope and exported out of plastid. There are two isoforms of acyl-ACP thioesterase, FatA and FatB. Substrate specificity of these isoforms determines the chain length and level of saturated fatty acids in plants. The highest activity of FatA is with C18:1-ACP. FatA has very low activities towards other acyl-ACPs when compared with C18:1-ACP. FatB has highest activity with C16:0-ACP. It also has significant high activity with C18:1-ACP, followed by C18:0-ACP and C16:1-ACP. Kinetics studies of FatA and FatB indicate that their substrate specificities with different acyl-ACPs came from the Kcat values, rather than from Km. Km values of the two isoforms with different substrates are similar, in the micromolar order. Domain swapping of FatA and FatB indicates the N-terminus of the isoforms determines their substrate specificities[PMID 12061798]. For those plants which predominantly accumulate medium-chain length saturated fatty acids in seeds, they evolved with specialized FatB and/or FatA thioesterases[PMID 11337402]. For example, laurate (12:0) is the predominant seed oil in coconut. Correspondingly, the medium-chain specific acyl-ACP thioesterase activity was detected in coconut seeds.
